A KEGG organism pathway
Organism: Petrotoga mobilis (Prokaryotes > Bacteria > Thermotogota > Petrotoga)
The steps and any description are KEGG's general ones. This genome's genes are matched to them by orthology.

## Genes
* Pmob_1388: endonuclease III [K10773; EC 3.2.2.-, 4.2.99.18]
* Pmob_1351: phage SPO1 DNA polymerase-related protein [K21929; EC 3.2.2.27]
* Pmob_1814: apurinic endonuclease Apn1 [K01151; EC 3.1.21.2]
* Pmob_0077: DNA polymerase I [K02335; EC 2.7.7.7]
* Pmob_0338: single-stranded-DNA-specific exonuclease RecJ [K07462; EC 3.1.-.-]
* Pmob_0996: DNA ligase, NAD-dependent [K01972; EC 6.5.1.2]

The pathway described above: Base excision repair - Petrotoga mobilis
KEGG pathway pmo03410
Class: Genetic Information Processing > Replication and repair
